CMP-3-deoxy-D-manno-octulosonate biosynthesis in Oceanococcus atlanticus

Class: Nucleotide-sugar biosynthesis. Proteins placed by automatic annotation (unreviewed entries).

Sub-pathway: CMP-3-deoxy-D-manno-octulosonate from 3-deoxy-D-manno-octulosonate and CTP
Step 1 of 1: 3-deoxy-manno-octulosonate cytidylyltransferase (EC 2.7.7.38). Genes: kdsB (ATO7_01180, A0A1Y1SFL0)
  3-deoxy-alpha-D-manno-oct-2-ulosonate + CTP = CMP-3-deoxy-beta-D-manno-octulosonate + diphosphate [RHEA:23448]
